Ascorbate and aldarate metabolism in Prevotella jejuni (metagenomic species pangenome msp_1784)
Subsystem of Gut microbiome atlas model msp_1784, a genome-scale metabolic model of Prevotella jejuni (metagenomic species pangenome msp_1784). It holds 3 reactions.
The model file names no subsystems; reactions are grouped by the subsystem or pathway that their identifiers have in BiGG, VMH, KEGG or MetaCyc, so a group may be only a fragment of its pathway.

- 2 H2O + NAD + Glucurone => NADH + 3 H+ + D-Glucarate in the cytosol. D-Glucuronolactone:NAD+ oxidoreductase (EC 1.2.1.3), no gene assigned.
- H2O + L-Galactose 1-phosphate => Phosphate + H+ + L-Galactose in the cytosol. rxn07489 (EC 3.1.3.-), no gene assigned.
- NAD + L-Galactose <=> NADH + H+ + L-Galactono-1,4-lactone in the cytosol. rxn07490 (EC 1.1.1.122), no gene assigned.